Ectoine biosynthesis in Gracilibacillus salitolerans

Class: Amine and polyamine biosynthesis. Proteins placed by automatic annotation (unreviewed entries).

Sub-pathway: L-ectoine from L-aspartate 4-semialdehyde
Step 1 of 3: diaminobutyrate--2-oxoglutarate transaminase (EC 2.6.1.76). Genes: ectB (GI584_02815, A0A5Q2TFQ9)
  L-2,4-diaminobutanoate + 2-oxoglutarate = L-aspartate 4-semialdehyde + L-glutamate [RHEA:11160]
Step 2 of 3: diaminobutyrate acetyltransferase (EC 2.3.1.178). Genes: ectA (GI584_02820, A0A5Q2TI09)
  L-2,4-diaminobutanoate + acetyl-CoA = (2S)-4-acetamido-2-aminobutanoate + CoA + H(+) [RHEA:16901]
Step 3 of 3: ectoine synthase (EC 4.2.1.108). Genes: ectC (GI584_02810, A0A5Q2TEH6)
  (2S)-4-acetamido-2-aminobutanoate = L-ectoine + H2O [RHEA:17281]
